AGORA2 Enterococcus faecium ERR2221310: Tyrosine metabolism
Organism: Enterococcus faecium ERR2221310
4 reactions and 5 genes.

- NAD+ + Prephenate → 3-(4-hydroxyphenyl)pyruvate + CO2 + NADH in the cytosol. prephenate dehydrogenase (EC 1.3.1.12), encoded by ERR2221310.contigs.RAST.CDS.808.
- 2-Oxoglutarate + L-tyrosine ⇌ 3-(4-hydroxyphenyl)pyruvate + L-glutamate in the cytosol. Tyrosine Transaminase (EC 2.6.1.1, 2.6.1.5, 2.6.1.57, 2.6.1.9), encoded by (ERR2221310.contigs.RAST.CDS.1711 or ERR2221310.contigs.RAST.CDS.1401 or ERR2221310.contigs.RAST.CDS.1537) or ERR2221310.contigs.RAST.CDS.234.
- NADP+ + Prephenate → 3-(4-hydroxyphenyl)pyruvate + CO2 + NADPH in the cytosol. PrephenateNADP+ oxidoreductase(decarboxylating) (EC 1.3.1.13), encoded by ERR2221310.contigs.RAST.CDS.808.
- H+ + L-tyrosine → CO2 + Tyramine in the cytosol. L-Tyrosine Carboxy-Lyase (EC 4.1.1.25, 4.1.1.28), no gene assigned.

Genes: ERR2221310.contigs.RAST.CDS.808, ERR2221310.contigs.RAST.CDS.1711, ERR2221310.contigs.RAST.CDS.1401, ERR2221310.contigs.RAST.CDS.1537, ERR2221310.contigs.RAST.CDS.234